Glutathione biosynthesis in Pigmentiphaga aceris

Class: Sulfur metabolism. Proteins placed by automatic annotation (unreviewed entries).

Sub-pathway: glutathione from L-cysteine and L-glutamate
Step 1 of 2: glutamate--cysteine ligase (EC 6.3.2.2). Genes: gshA (FXN63_06995, A0A5C0AVI6)
  L-cysteine + L-glutamate + ATP = gamma-L-glutamyl-L-cysteine + ADP + phosphate + H(+) [RHEA:13285]
Step 2 of 2: glutathione synthase (EC 6.3.2.3). Genes: gshB (FXN63_26195, A0A5C0B2Y7)
  gamma-L-glutamyl-L-cysteine + glycine + ATP = glutathione + ADP + phosphate + H(+) [RHEA:13557]
